One subsystem of EMBL GEMs Maribacter forsetii DSM 18668, a genome-scale metabolic model of Maribacter forsetii DSM 18668: 26 reactions and 26 genes.
The model file names no subsystems; reactions are grouped by the subsystem or pathway that their identifiers have in BiGG, VMH, KEGG or MetaCyc, so a group may be only a fragment of its pathway.

reaction | equation | compartment | EC | gene rule | PMID
Acetylornithine deacetylase | N2-Acetyl-L-ornithine + H2O → Acetate + Ornithine | cytosol | 3.5.1.16 | WP_051941889.1 | -
Ornithine carbamoyltransferase | Carbamoyl phosphate + Ornithine ⇌ L-Citrulline + H+ + Phosphate | cytosol | 2.1.3.3 | WP_036156896.1 | -
Argininosuccinate synthase | L-Aspartate + ATP + L-Citrulline → AMP + N(omega)-(L-Arginino)succinate + H+ + Diphosphate | cytosol | 6.3.4.5 | WP_036156884.1 | -
Argininosuccinate lyase | N(omega)-(L-Arginino)succinate ⇌ L-Arginine + Fumarate | cytosol | 4.3.2.1 | WP_036156904.1 | -
Arginine decarboxylase | L-Arginine + H+ → Agmatine + CO2 | cytosol | 4.1.1.19 | WP_036151403.1 | -
Agmatinase | Agmatine + H2O → Putrescine + Urea | cytosol | 3.5.3.11 | WP_036151404.1 or WP_036156878.1 | -
Putrescine Transaminase | 2-Oxoglutarate + Putrescine → 4-Aminobutanal + L-Glutamate | cytosol | 2.6.1.82 | WP_036153359.1 | -
Aminobutyraldehyde dehydrogenase | 4-Aminobutanal + H2O + NAD+ → 4-Aminobutanoate + 2 H+ + NADH | cytosol | 1.2.1.3 | WP_036154523.1 | -
N-acetylglutamate synthase | Acetyl-CoA + L-Glutamate → N-Acetyl-L-glutamate + CoA + H+ | cytosol | 2.3.1.1 | - | -
Acetylglutamate kinase | N-Acetyl-L-glutamate + ATP → N-Acetyl-L-glutamyl 5-phosphate + ADP | cytosol | 2.7.2.8 | WP_036156900.1 | -
N-acetyl-g-glutamyl-phosphate reductase | N-Acetyl-L-glutamate 5-semialdehyde + NADP+ + Phosphate ⇌ N-Acetyl-L-glutamyl 5-phosphate + H+ + NADPH | cytosol | 1.2.1.38 | WP_036156886.1 | -
Acetylornithine transaminase | N2-Acetyl-L-ornithine + 2-Oxoglutarate ⇌ N-Acetyl-L-glutamate 5-semialdehyde + L-Glutamate | cytosol | 2.6.1.11 | WP_036153359.1 or WP_036156890.1 | -
N-acetylornithine deacetylase | N-Acetyl-L-glutamate 5-semialdehyde + H2O → Acetate + L-Glutamate 5-semialdehyde | cytosol | - | WP_051941889.1 | -
L-glutamate 5-semialdehyde dehydratase (spontaneous) | L-Glutamate 5-semialdehyde → 1-Pyrroline-5-carboxylate + H+ + H2O | cytosol | - | none (spontaneous) | -
1-pyrroline-5-carboxylate dehydrogenase | 1-Pyrroline-5-carboxylate + 2 H2O + NAD+ → L-Glutamate + H+ + NADH | cytosol | 1.5.1.12 | WP_036153108.1 or WP_036156141.1 | -
Glutamate 5-kinase | ATP + L-Glutamate → ADP + L-Glutamate 5-phosphate | cytosol | 2.7.2.11 | WP_036156696.1 or WP_036156893.1 | -
Glutamate-5-semialdehyde dehydrogenase | L-Glutamate 5-phosphate + H+ + NADPH → L-Glutamate 5-semialdehyde + NADP+ + Phosphate | cytosol | 1.2.1.41 | WP_036156698.1 or WP_036156892.1 | -
Pyrroline-5-carboxylate reductase | 1-Pyrroline-5-carboxylate + 2 H+ + NADPH → NADP+ + L-Proline | cytosol | 1.5.1.2 | WP_036156694.1 or WP_036156888.1 | -
Proline dehydrogenase | FAD + L-Proline → 1-Pyrroline-5-carboxylate + FADH2 + H+ | cytosol | 1.5.99.8 | WP_036153108.1 | -
Pyrroline-5-carboxylate reductase(nadh) | 1-Pyrroline-5-carboxylate + 2 H+ + NADH → NAD+ + L-Proline | cytosol | 1.5.99.8 | WP_036156888.1 | -
Ornithine transaminase | 2-Oxoglutarate + Ornithine → L-Glutamate + L-Glutamate 5-semialdehyde | cytosol | 2.6.1.13 | WP_036153359.1 or WP_036156890.1 | -
Aminopeptidase (pro-gly) | H2O + L-Prolinylglycine → Glycine + L-Proline | cytosol | - | WP_036151178.1 or WP_036153407.1 | -
Arginine decarboxylase | L-Arginine + H+ → Agmatine + CO2 | periplasm | 4.1.1.19 | WP_036151403.1 | -
Carbamoyl-phosphate synthase (glutamine-hydrolysing) | 2 ATP + L-Glutamine + H2O + Bicarbonate → 2 ADP + Carbamoyl phosphate + L-Glutamate + 2 H+ + Phosphate | cytosol | 6.3.5.5 | WP_036152183.1 or WP_036155071.1 or (WP_036152183.1 and WP_036155071.1) | -
Succinate-semialdehyde dehydrogenase (NAD) | H2O + NAD+ + Succinic semialdehyde → 2 H+ + NADH + Succinate | cytosol | 1.2.1.24 | WP_036154484.1 | -
Succinate-semialdehyde dehydrogenase (NADP) | H2O + NADP+ + Succinic semialdehyde → 2 H+ + NADPH + Succinate | cytosol | 1.2.1.79 | WP_036150685.1 or WP_036154484.1 | -

Subsystem: Arginine and proline metabolism